Organism: Pseudoalteromonas denitrificans DSM 6059. Proteins placed by automatic annotation (unreviewed entries).

Sub-pathway: chorismate from D-erythrose 4-phosphate and phosphoenolpyruvate
Step 2 of 7: 3-dehydroquinate synthase (EC 4.2.3.4). Genes: aroB (SAMN02745724_01888, A0A1I1JWY8)
  7-phospho-2-dehydro-3-deoxy-D-arabino-heptonate = 3-dehydroquinate + phosphate [RHEA:21968]
Step 3 of 7: 3-dehydroquinate dehydratase (EC 4.2.1.10). Genes: aroQ (SAMN02745724_00032, A0A1I1DS03)
  3-dehydroquinate = 3-dehydroshikimate + H2O [RHEA:21096]
Step 4 of 7: shikimate dehydrogenase (NADP(+)) (EC 1.1.1.25). Genes: aroE (SAMN02745724_01835, A0A1I1JPH9)
  shikimate + NADP(+) = 3-dehydroshikimate + NADPH + H(+) [RHEA:17737]
Step 5 of 7: shikimate kinase (EC 2.7.1.71). Genes: aroK (SAMN02745724_01889, A0A1I1K6K9)
  shikimate + ATP = 3-phosphoshikimate + ADP + H(+) [RHEA:13121]
Step 6 of 7: 3-phosphoshikimate 1-carboxyvinyltransferase (EC 2.5.1.19). Genes: aroA (SAMN02745724_03465, A0A1I1PIJ0)
  3-phosphoshikimate + phosphoenolpyruvate = 5-O-(1-carboxyvinyl)-3-phosphoshikimate + phosphate [RHEA:21256]
Step 7 of 7: chorismate synthase (EC 4.2.3.5). Genes: aroC (SAMN02745724_03506, A0A1I1PYB4)
  5-O-(1-carboxyvinyl)-3-phosphoshikimate = chorismate + phosphate [RHEA:21020]

Pathway: chorismate biosynthesis (metabolic intermediate biosynthesis) in Pseudoalteromonas denitrificans DSM 6059.
